MapMan bin: Protein homeostasis > ubiquitin-proteasome system > ubiquitin-fold protein conjugation > Cullin-based ubiquitylation complexes > CUL3-BTB E3 ubiquitin ligase complexes > BTB/POZ substrate adaptor activities > substrate adaptor (BPM)
Species: Pisum sativum
Database: MapMan bin assignment (PLAZA 5.0)
Identifier: 19.2.2.8.2.2.6
Parent bin: Protein homeostasis > ubiquitin-proteasome system > ubiquitin-fold protein conjugation > Cullin-based ubiquitylation complexes > CUL3-BTB E3 ubiquitin ligase complexes > BTB/POZ substrate adaptor activities

Genes assigned to this bin (5):
- Psat3g087200
- Psat6g141440
- Psat0s3362g0040
- Psat5g124320
- Psat2g023120
